Organism: Agromyces mariniharenae. Proteins placed by automatic annotation (unreviewed entries).

Sub-pathway: sn-glycerol 3-phosphate from glycerol
Step 1 of 1: glycerol kinase (EC 2.7.1.30). Genes: glpK (FYC51_02080, A0A5S4V2X4), glpK (FYC51_17480, A0A5S4V329)
  glycerol + ATP = sn-glycerol 3-phosphate + ADP + H(+) [RHEA:21644]

Pathway: glycerol degradation via glycerol kinase pathway (polyol metabolism) in Agromyces mariniharenae.
